Organism: Posidoniimonas corsicana. Proteins placed by automatic annotation (unreviewed entries).

Member: UDP-glucose 4-epimerase (EC 5.1.3.2). Genes: galE (KOR34_26620, A0A5C5VHW0)
  UDP-alpha-D-glucose = UDP-alpha-D-galactose [RHEA:22168]

Pathway: galactose metabolism (carbohydrate metabolism) in Posidoniimonas corsicana.
